thiazole biosynthesis II (aerobic bacteria) in Chlorella ohadii
Subsystem of Chlorella Ohadii GEM (fayazsoleymani/c_ohadii_GEM), a genome-scale metabolic model of Chlorella ohadii. It holds 3 reactions and 4 genes.

reaction | equation | compartment | EC | gene rule | PMID
RXN0-308: cysteine desulfurase;L-cysteine:[protein cysteine] sulfurtransferase | L-cysteine + Cysteine-Desulfurase-L-cysteine → L-alanine + L-Cysteine-Desulfurase-persulfide | cytoplasm | - | KAI7844863.1 or KAI7837953.1 | -
DXS-RXN: 1-deoxy-D-xylulose-5-phosphate synthase;1-deoxyxylulose-5-phosphate synthase;1-deoxy-D-xylulose 5-phosphate synthase | H+ + D-glyceraldehyde 3-phosphate + pyruvate → CO2 + 1-deoxy-D-xylulose 5-phosphate | cytoplasm | 2.2.1.7 | KAI7845549.1 | -
RXN-9789: [sulfur-carrier protein ThiS] adenylyltransferase;ThiS adenylyltransferase | Thi-S + H+ + ATP → Adenylated-ThiS-Proteins + diphosphate | cytoplasm | 2.7.7.73 | KAI7842611.1 | -